Cyanoamino acid metabolism - Limosilactobacillus fermentum F-6
KEGG pathway lff00460
Organism: Limosilactobacillus fermentum F-6 (Prokaryotes > Bacteria > Bacilli > Limosilactobacillus)
Projected from a reference pathway through KEGG orthologs, so not all of it need apply to this organism.
Class: Metabolism > Metabolism of other amino acids

Reactions:
  L-Aspartate => L-Asparagine. ATP + L-Aspartate + Ammonia <=> AMP + Diphosphate + L-Asparagine (R00483, EC 6.3.1.1). Catalysed by aspartate--ammonia ligase: LBFF_1769.
  Glycine <=> L-Serine. 5,10-Methylenetetrahydrofolate + Glycine + H2O <=> Tetrahydrofolate + L-Serine (R00945, EC 2.1.2.1). Catalysed by glycine hydroxymethyltransferase: glyA (LBFF_0470).
